L-homocysteine biosynthesis in Aquimarina aggregata

Class: Amino-acid biosynthesis. Proteins placed by automatic annotation (unreviewed entries).

Sub-pathway: L-homocysteine from S-adenosyl-L-homocysteine
Step 1 of 1: adenosylhomocysteinase (EC 3.13.2.1). Genes: ahcY (AWE51_09540, A0A162ZV59)
  S-adenosyl-L-homocysteine + H2O = L-homocysteine + adenosine [RHEA:21708]
